Pathway: Phosphotransferase system (PTS) - Ferribacterium limneticum
KEGG pathway fle02060
Organism: Ferribacterium limneticum (Prokaryotes > Bacteria > Betaproteobacteria > Ferribacterium)
The steps and any description are KEGG's general ones. This genome's genes are matched to them by orthology.
Class: Environmental Information Processing > Membrane transport

The phosphoenolpyruvate (PEP)-dependent phosphotransferase system (PTS) is a major mechanism used by bacteria for uptake of carbohydrates, particularly hexoses, hexitols, and disaccharides, where the source of energy is from PEP. The PTS consists of two general components, enzyme I (EI) and histidine phosphocarrier protein (HPr), and of membrane-bound sugar specific permeases (enzymes II). Each enzyme II (EII) complex consists of one or two hydrophobic integral membrane domains (domains C and D) and two hydrophilic domains (domains A and B). EII complexes may exist as distinct proteins or as a single multidomain protein. The PTS catalyzes the uptake of carbohydrates and their conversion into their respective phosphoesters during transport. There are four successive phosphoryl transfers in the PTS. Initial autophosphorylation of EI, using PEP as a substrate, is followed by transfer of the phosphoryl group from EI to HPr. EIIA catalyzes the self-phosphoryl transfer from HPr after which the phosphoryl group is transferred to histidine or cysteine residues of EIIB. The sugar is transported through the membrane-bound EIIC and is phosphorylated by the appropriate sugar-specific EIIB.

## Interactions and regulation (reference wiring, genes placed by orthology)
* Key: -> activation, -| inhibition, => induced expression, =| repressed expression, --- binding, -+- dissociation, ..> indirect effect, -/- lost interaction, ... state change.
* ptsP -> KI610_19280 [ptsH] (phosphorylation)
* KI610_19280 [ptsH] -> KI610_19275 [manXa] (phosphorylation)
* KI610_19275 [manXa] is linked to D-Mannose 6-phosphate (relation type not given)
* D-Mannose is linked to KI610_19275 [manXa] (relation type not given)
* Nitrogen is linked to ptsN/KI610_12260 [ptsN] (relation type not given)

## Genes
* ptsP (KI610_19285): phosphoenolpyruvate--protein phosphotransferase [K08483; EC 2.7.3.9]
* KI610_19280: HPr family phosphocarrier protein [K02784]
* KI610_19275: PTS fructose transporter subunit IIA [K02793; EC 2.7.1.191]
* KI610_12260: PTS sugar transporter subunit IIA [K02806; EC 2.7.1.-]
* ptsN (KI610_19605): PTS IIA-like nitrogen regulatory protein PtsN [K02806; EC 2.7.1.-]
